N-acetylmuramate degradation in Candidatus Scalindua japonica

Class: Amino-sugar metabolism. Proteins placed by automatic annotation (unreviewed entries).

Member: N-acetylmuramic acid 6-phosphate etherase (EC 4.2.1.126). Genes: murQ (SCALIN_C04_0221, A0A286TV25)
  N-acetyl-D-muramate 6-phosphate + H2O = N-acetyl-D-glucosamine 6-phosphate + (R)-lactate [RHEA:26410]
